Pathway: Benzoate degradation - Deinococcus soli (ex Cha et al. 2016)
KEGG pathway dch00362
Organism: Deinococcus soli (ex Cha et al. 2016) (Prokaryotes > Bacteria > Deinococcota > Deinococcus)
The steps and any description are KEGG's general ones. This genome's genes are matched to them by orthology.
Only part of this genome's gene assignments is listed here.
Class: Metabolism > Xenobiotics biodegradation and metabolism

[Reactions]
  2-Oxo-2,3-dihydrofuran-5-acetate => 3-Oxoadipate. 2-Oxo-2,3-dihydrofuran-5-acetate + H2O <=> 3-Oxoadipate (R02991, EC 3.1.1.24). Catalysed by 3-oxoadipate enol-lactonase: SY84_03110.
  Catechol => 2-Hydroxymuconate semialdehyde. Catechol + Oxygen <=> 2-Hydroxymuconate semialdehyde (R00816, EC 1.13.11.2). Catalysed by catechol 2,3-dioxygenase: SY84_13105.
  3-Oxoadipyl-CoA => Succinyl-CoA + Acetyl-CoA. Succinyl-CoA + Acetyl-CoA <=> CoA + 3-Oxoadipyl-CoA (R00829, EC 2.3.1.16). Catalysed by acetyl-CoA acyltransferase: SY84_04735.
  2-Carboxy-2,5-dihydro-5-oxofuran-2-acetate <=> 2-Oxo-2,3-dihydrofuran-5-acetate. 2-Carboxy-2,5-dihydro-5-oxofuran-2-acetate <=> 2-Oxo-2,3-dihydrofuran-5-acetate + CO2 (R03470, EC 4.1.1.44). Catalysed by 4-carboxymuconolactone decarboxylase: SY84_04400, SY84_14175.
  3-Hydroxypimeloyl-CoA => 3-Oxopimeloyl-CoA. 3-Hydroxypimeloyl-CoA + NAD+ <=> 3-Oxopimeloyl-CoA + NADH + H+ (R05305, EC 1.1.1.35). Catalysed by 3-hydroxyacyl-CoA dehydrogenase: SY84_04750, SY84_14825.
  3-Oxopimeloyl-CoA => Glutaryl-CoA. 3-Oxopimeloyl-CoA + CoA <=> Glutaryl-CoA + Acetyl-CoA (R05586, EC 2.3.1.16). Catalysed by acetyl-CoA acyltransferase: SY84_04735.
  Glutaryl-CoA => Crotonoyl-CoA. Glutaryl-CoA + Electron-transferring flavoprotein <=> Crotonoyl-CoA + Reduced electron-transferring flavoprotein + CO2 (R02488, EC 1.3.8.6). Catalysed by glutaryl-CoA dehydrogenase: SY84_01205.
  (S)-3-Hydroxybutanoyl-CoA => Acetoacetyl-CoA. (S)-3-Hydroxybutanoyl-CoA + NADP+ <=> Acetoacetyl-CoA + NADPH + H+ (R01976, EC 1.1.1.157). Catalysed by 3-hydroxybutyryl-CoA dehydrogenase: SY84_02250.
  Acetoacetyl-CoA => Acetyl-CoA. 2 Acetyl-CoA <=> CoA + Acetoacetyl-CoA (R00238, EC 2.3.1.16, 2.3.1.9). Catalysed by acetyl-CoA C-acetyltransferase: SY84_02265, SY84_13135, SY84_14845; acetyl-CoA acyltransferase: SY84_04735.
  3-Sulfocatechol => 2-Hydroxymuconate. 3-Sulfocatechol + Oxygen + H2O <=> 2-Hydroxymuconate + Sulfite (R07795, EC 1.13.11.2). Catalysed by catechol 2,3-dioxygenase: SY84_13105.
